AGORA2 Collinsella tanakaei YIT 12063: Nucleotide salvage pathway
Organism: Collinsella tanakaei YIT 12063
4 reactions and 4 genes.

reaction | equation | compartment | EC | gene rule | PMID
ADPT: Adenine Phosphoribosyltransferase | Adenine + 5-Phospho-alpha-D-ribose 1-diphosphate → AMP + Diphosphate | cytosol | 2.4.2.7, 2.4.2.8 | g.27481.CDS.173 | -
GUAPRT: Guanine Phosphoribosyltransferase | Guanine + 5-Phospho-alpha-D-ribose 1-diphosphate → GMP + Diphosphate | cytosol | 2.4.2.22, 2.4.2.7, 2.4.2.8 | g.27481.CDS.2064 | -
HXPRT: Hypoxanthine Phosphoribosyltransferase (Hypoxanthine) | Hypoxanthine + 5-Phospho-alpha-D-ribose 1-diphosphate → IMP + Diphosphate | cytosol | 2.4.2.8 | g.27481.CDS.2064 | -
UPPRT: uracil phosphoribosyltransferase | 5-Phospho-alpha-D-ribose 1-diphosphate + uracil → Diphosphate + UMP | cytosol | 2.4.2.9 | (g.27481.CDS.1581 or g.27481.CDS.279) and g.27481.CDS.279 | -

Genes: g.27481.CDS.173, g.27481.CDS.2064, g.27481.CDS.1581, g.27481.CDS.279